Pathway: Systemic lupus erythematosus - Vicugna pacos (alpaca)
KEGG pathway vpc05322
Organism: Vicugna pacos (alpaca) (Eukaryotes > Animals > Mammals > Artiodactyla)
The steps and any description are KEGG's general ones. This genome's genes are matched to them by orthology.
Class: Human Diseases > Immune disease

## Interactions and regulation (reference wiring, genes placed by orthology)
Key: -> activation, -| inhibition, => induced expression, =| repressed expression, --- binding, -+- dissociation, ..> indirect effect, -/- lost interaction, ... state change.
the complex of C1S + C1QA/C1QB/C1QC + C1R -> the complex of C4A + C2
the complex of C4A + C2 -> C3
CD80/CD86 -> CD28
102532423 [MHC2] group (102532423 [MHC2], 102532668 [MHC2], 102532908 [MHC2], 102533164 [MHC2], 102533644 [MHC2], 102534820 [MHC2], 102535226 [MHC2], 102536963 [MHC2], 102537458 [MHC2], 102537705 [MHC2], 116284686 [MHC2]) -> 116278047 [TRAV]/116280840 [TRAV]
CD40LG -> CD40

## Genes
102535149: cathepsin G [K01319; EC 3.4.21.20]
ELANE (102529857): neutrophil elastase isoform X1 [K01327; EC 3.4.21.37]
C1R (102534527): complement C1r subcomponent isoform X2 [K01330; EC 3.4.21.41]
C1S (102534279): complement C1s subcomponent [K01331; EC 3.4.21.42]
C2 (102528144): complement C2 [K01332; EC 3.4.21.43]
TNF (102541924): tumor necrosis factor [K03156]
CD40 (102527375): tumor necrosis factor receptor superfamily member 5 isoform X1 [K03160]
CD40LG (102531240): CD40 ligand [K03161]
C1QA (102532051): complement C1q subcomponent subunit A [K03986]
C1QB (102532306): complement C1q subcomponent subunit B [K03987]
C1QC (102545492): complement C1q subcomponent subunit C [K03988]
C4A (102526087): complement C4 [K03989]
C3 (102545824): LOW QUALITY PROTEIN: complement C3 [K03990]
C5 (102544329): complement C5 [K03994]
C6 (102536433): complement component 6 [K03995]
C7 (102535918): complement component 7 [K03996]
C8A (102539954): complement component 8 subunit alpha [K03997]
C8B (102540196): complement component 8 subunit beta [K03998]
C8G (102537286): complement component 8 subunit gamma [K03999]
C9 (102542140): complement component 9 [K04000]
IFNG (102534412): interferon gamma [K04687]
GRIN2A (102528001): glutamate receptor ionotropic, NMDA 2A [K05209]
GRIN2B (102537026): glutamate receptor ionotropic, NMDA 2B [K05210]
CD80 (102538175): T-lymphocyte activation antigen CD80 isoform X1 [K05412]
CD86 (102527964): T-lymphocyte activation antigen CD86 isoform X1 [K05413]
IL10 (102537608): interleukin-10 [K05443]
ACTN4 (102533146): alpha-actinin-4 isoform X1 [K05699]
ACTN1 (102540152): LOW QUALITY PROTEIN: alpha-actinin-1 [K05699]
102533815: low affinity immunoglobulin gamma Fc receptor III [K06463]
CD28 (102526286): T-cell-specific surface glycoprotein CD28 [K06470]
FCGR1A (102537358): high affinity immunoglobulin gamma Fc receptor I [K06498]
102532423: LOW QUALITY PROTEIN: HLA class II histocompatibility antigen, DP alpha 1 chain [K06752]
102532668: HLA class II histocompatibility antigen, DO alpha chain [K06752]
102532908: HLA class II histocompatibility antigen, DM alpha chain isoform X2 [K06752]
102533164: HLA class II histocompatibility antigen, DM beta chain [K06752]
102533644: rano class II histocompatibility antigen, A beta chain-like [K06752]
102534820: SLA class II histocompatibility antigen, DQ haplotype D alpha chain [K06752]
102535226: HLA class II histocompatibility antigen, DO beta chain-like [K06752]
102536963: mamu class II histocompatibility antigen, DR alpha chain [K06752]
102537458: LOW QUALITY PROTEIN: SLA class II histocompatibility antigen, DQ haplotype D alpha chain-like [K06752]
102537705: DLA class II histocompatibility antigen, DR-1 beta chain-like [K06752]
116284686: DLA class II histocompatibility antigen, DR-1 beta chain-like [K06752]
TRIM21 (102541053): E3 ubiquitin-protein ligase TRIM21 isoform X2 [K10651; EC 2.3.2.27]
116278047: uncharacterized protein LOC116278047 [K10784]
116280840: LOW QUALITY PROTEIN: uncharacterized protein LOC116280840 [K10784]
SNRPB (102536834): small nuclear ribonucleoprotein B and B' [K11086]
SNRPD1 (102538154): small nuclear ribonucleoprotein D1 [K11087]
SNRPD3 (102545150): small nuclear ribonucleoprotein D3 [K11088]
RO60 (102538743): 60 kDa SS-A/Ro ribonucleoprotein [K11089]
SSB (102535782): lupus La protein [K11090]
H2AB1 (102525988): histone H2A-Bbd type 2/3-like [K11251]
H2AZ1 (102526714): histone H2A.Z [K11251]
102528575: histone H2A type 1 [K11251]
102531117: histone H2A type 1-J [K11251]
102532266: histone H2A type 2-A [K11251]
MACROH2A1 (102533040): core histone macro-H2A.1 isoform X1 [K11251]
102533078: histone H2A type 1 [K11251]
H2AZ2 (102533720): histone H2A.V [K11251]
102533785: histone H2A type 1 [K11251]
102534827: histone H2A type 1-C [K11251]
102537018: histone H2A type 1-A-like [K11251]
H2AC20 (102537032): histone H2A type 2-C [K11251]
H2AC1 (102537258): histone H2A type 1-A [K11251]
H2AC21 (102537274): histone H2A type 2-B [K11251]
MACROH2A2 (102537668): core histone macro-H2A.2 [K11251]
H2AJ (102538206): histone H2A.J [K11251]
102538593: histone H2A type 1-H-like [K11251]
102538847: histone H2A type 1-H-like [K11251]
102539566: histone H2A type 1-D-like [K11251]
102543965: histone H2A-Bbd type 1-like [K11251]
H2AC25 (102545699): histone H2A type 3 [K11251]
107032866: histone H2A type 1-B/E [K11251]
107035023: histone H2A type 1-like [K11251]
107035107: histone H2A-Bbd type 2/3-like [K11251]
116284404: histone H2A-beta, sperm [K11251]
H2AC4 (116284485): histone H2A type 1-B/E [K11251]
H2BK1 (102527075): late histone H2B.L4 [K11252]
102527798: histone H2B type 1 [K11252]
102528058: histone H2B type 1-N isoform X3 [K11252]
102532520: histone H2B type 2-E [K11252]
102533559: histone H2B type 1-like [K11252]
102533814: histone H2B type 1-M [K11252]
102534331: histone H2B type 1-like [K11252]
102536561: histone H2B type 2-F isoform X3 [K11252]
H2BC21 (102536792): histone H2B type 2-E [K11252]
102537796: histone H2B type 1-J-like [K11252]
102539294: histone H2B type 1-A [K11252]
102539536: histone H2B type 1-A-like [K11252]
102540062: histone H2B type 1 [K11252]
102540800: histone H2B type 1-B-like [K11252]
H2BC26 (102545442): histone H2B type 3-B [K11252]
102545543: histone H2B type F-M-like [K11252]
116279262: histone H2B type F-M-like [K11252]
H3-3A (102526223): histone H3.3 [K11253]
102527239: histone H3.3-like [K11253]
102532015: histone H3 [K11253]
H3-3B (102535368): histone H3.3 [K11253]
102536319: histone H3 [K11253]
H4C1 (102537048): histone H3.1-like [K11253]
H3C2 (102541047): histone H3.1-like [K11253]
H3-4 (102545945): histone H3.1 [K11253]
102532586: histone H4 isoform X1 [K11254]
102534079: histone H4 [K11254]
H4C2 (107032840): histone H4 [K11254]
